Pathway: Teichoic acid biosynthesis - Citrobacter portucalensis
KEGG pathway cpot00552
Organism: Citrobacter portucalensis (Prokaryotes > Bacteria > Enterobacteria > Citrobacter)
Derived from the reference map by orthology, which does not show that the pathway is active here.
Class: Metabolism > Glycan biosynthesis and metabolism

Reactions
- di-trans,poly-cis-Undecaprenyl diphosphate => di-trans,poly-cis-Undecaprenyl phosphate. di-trans,poly-cis-Undecaprenyl diphosphate + H2O <=> di-trans,poly-cis-Undecaprenyl phosphate + Orthophosphate (R05627, EC 3.6.1.27). Catalysed by undecaprenyl-diphosphatase: FOB25_14930; undecaprenyl-diphosphatase: ybjG (FOB25_03445).
- UDP-N-acetyl-D-glucosamine + di-trans,poly-cis-Undecaprenyl phosphate => N-Acetyl-alpha-D-glucosaminyl-diphospho-ditrans,octacis-undecaprenol. UDP-N-acetyl-D-glucosamine + di-trans,poly-cis-Undecaprenyl phosphate <=> N-Acetyl-alpha-D-glucosaminyl-diphospho-ditrans,octacis-undecaprenol + UMP (R12859, EC 2.7.8.33). Catalysed by UDP-GlcNAc:undecaprenyl-phosphate/decaprenyl-phosphate GlcNAc-1-phosphate transferase: wecA (FOB25_11070).
